RNA processing > RNA modification > thiolation > CTU1-URM1 pathway > CTU1-CTU2 tRNA thiouridylase complex
Vanilla planifolia, MapMan bin assignment (PLAZA 5.0)

Identifier: 16.5.5.1.4
Parent bin: RNA processing > RNA modification > thiolation > CTU1-URM1 pathway
Child terms with annotated genes: RNA processing > RNA modification > thiolation > CTU1-URM1 pathway > CTU1-CTU2 tRNA thiouridylase complex > component CTU1 (2); RNA processing > RNA modification > thiolation > CTU1-URM1 pathway > CTU1-CTU2 tRNA thiouridylase complex > component CTU2 (2)

RNA processing > RNA modification > thiolation > CTU1-URM1 pathway > CTU1-CTU2 tRNA thiouridylase complex > component CTU1 (2):
HPP92_024207, HPP92_024246

RNA processing > RNA modification > thiolation > CTU1-URM1 pathway > CTU1-CTU2 tRNA thiouridylase complex > component CTU2 (2):
HPP92_017762, HPP92_017763
